DTMP biosynthesis via salvage pathway in Sagittula stellata E-37

Class: Pyrimidine metabolism. Proteins placed by automatic annotation (unreviewed entries).

Sub-pathway: dTMP from thymine
Step 1 of 2: thymidine phosphorylase (EC 2.4.2.4); pyrimidine-nucleoside phosphorylase (EC 2.4.2.2). Genes: deoA (SSE37_21710, A3K5S0)
  thymidine + phosphate = 2-deoxy-alpha-D-ribose 1-phosphate + thymine [RHEA:16037]
